Protein lipoylation via endogenous pathway in Caenorhabditis tropicalis

Class: Protein modification. Proteins placed by automatic annotation (unreviewed entries).

Sub-pathway: protein N(6)-(lipoyl)lysine from octanoyl-[acyl-carrier-protein]
Step 2 of 2: lipoyl synthase (EC 2.8.1.8). Genes: A0A1I7UHV7
  [[Fe-S] cluster scaffold protein carrying a second [4Fe-4S](2+) cluster] + N(6)-octanoyl-L-lysyl-[protein] + 2 oxidized [2Fe-2S]-[ferredoxin] + 2 S-adenosyl-L-methionine + 4 H(+) = [[Fe-S] cluster scaffold protein] + N(6)-[(R)-dihydrolipoyl]-L-lysyl-[protein] + 4 Fe(3+) + 2 hydrogen sulfide + 2 5'-deoxyadenosine + 2 L-methionine + 2 reduced [2Fe-2S]-[ferredoxin] [RHEA:16585]

Not placed at a step:
Other members. Genes: A0A1I7UXB9
